Organism: Gordonia mangrovi. Proteins placed by automatic annotation (unreviewed entries).

Member: 7,8-didemethyl-8-hydroxy-5-deazariboflavin synthase (EC 4.3.1.32). Genes: cofG (GIY30_05635, A0A6L7GQA1)
  5-amino-5-(4-hydroxybenzyl)-6-(D-ribitylimino)-5,6-dihydrouracil + S-adenosyl-L-methionine = 7,8-didemethyl-8-hydroxy-5-deazariboflavin + 5'-deoxyadenosine + L-methionine + NH4(+) + H(+) [RHEA:55204]

Pathway: coenzyme F0 biosynthesis (cofactor biosynthesis) in Gordonia mangrovi.
